Organism: Homo sapiens

Components:
TGFA (Protransforming growth factor alpha, UniProt P01135)
DHDDS (Dehydrodolichyl diphosphate synthase complex subunit DHDDS, UniProt Q86SQ9)
SPPL2A (Signal peptide peptidase-like 2A, UniProt Q8TCT8)

hu.MAP: huMAP3_13458.1
Evidence: machine learning method evidence used in automatic assertion (ECO:0008004)

Complex: Predicted complex DHDDS-SPPL2A-TGFA
Complex Portal accession: CPX-23676